AGORA2 Brachyspira pilosicoli WesB: Starch and sucrose metabolism
Organism: Brachyspira pilosicoli WesB
15 reactions and 20 genes.

1. 1,4-beta-D-Glucan glucohydrolase, EC 3.2.1.21
   cellobiose + H2O => 2 D-glucose  (cytosol)
   Genes: WP_014932141.1 or WESB_RS02315

2. beta-glucosidase (methyl-alpha-D-glucoside), EC 3.2.1.21
   H2O + alpha-Methyl-D-glucoside <=> D-glucose + methanol  (cytosol)
   Genes: WP_014932141.1 or WESB_RS02315

3. beta-glucosidase, EC 3.2.1.21
   H2O + beta-Methylglucoside <=> D-glucose + methanol  (cytosol)
   Genes: WP_014932141.1 or WESB_RS02315

4. Maltose phosphorylase, EC 2.4.1.8
   Maltose + phosphate <=> beta D-Glucose 1-phosphate + D-glucose  (cytosol)
   Genes: WP_014933043.1

5. Sucrose:sucrose 1F-beta-D-fructosyltransferase
   2 Sucrose <=> 1F-beta-D-Fructosylsucrose + D-glucose  (cytosol)
   Genes: WESB_RS02745 or WP_014932471.1

6. beta-fructofuranosidase, EC 3.2.1.26
   H2O + Sucrose 6-phosphate => D-Fructose + D-Glucose 6-phosphate  (cytosol)
   Genes: WESB_RS11395

7. glycogen synthase (ADPGlc), EC 2.4.1.21
   ADP alpha-D-glucoside(2-) => ADP + Glycogen + H+  (cytosol)
   Genes: WESB_RS09085 or WESB_RS04560

8. glycogen phosphorylase
   Glycogen + phosphate => D-Glucose 1-phosphate  (cytosol)
   Genes: WESB_RS05690

9. 3 phospho D glyceroyl phosphate alpha D glucose 1 phosphate 6 phosphotransferase
   3-Phospho-D-glyceroyl phosphate + D-Glucose 1-phosphate <=> 3-Phospho-D-glycerate + Alpha-D-Glucose 1,6-bisphosphate  (cytosol)
   Genes: WESB_RS11075 or WP_013243849.1

10. Glucose-1-phosphate cytidylyltransferase (EC 2.7.7.33)
   CTP + D-Glucose 1-phosphate + H+ <=> CDPglucose + Diphosphate  (cytosol)
   Genes: WESB_RS00645 or WP_014932127.1

11. Alpha-Glucosidase, EC 3.2.1.20
   H2O + Maltose => 2 D-glucose  (cytosol)
   Genes: WP_014933997.1

12. maltose-6-phosphate hydrolase, EC 3.2.1.122
   H2O + Maltose 6-phosphate => D-Glucose 6-phosphate + D-glucose  (cytosol)
   Genes: WESB_RS05465 or WESB_RS07995

13. maltose O-acetyltransferase, EC 2.3.1.79
   Acetyl-CoA + Maltose <=> Acetyl-maltose + CoA  (cytosol)
   Genes: WP_014933566.1 or WESB_RS00910

14. trehalose-6-phosphate hydrolase, EC 3.2.1.93
   H2O + alpha,alpha-Trehalose 6-phosphate => D-Glucose 6-phosphate + D-glucose  (cytosol)

15. Alpha, Alpha-Trehalase, EC 3.2.1.28
   H2O + Trehalose => 2 D-glucose  (cytosol)
   Genes: WP_014933459.1 or WESB_RS08880

Genes: WP_014932141.1, WESB_RS02315, WESB_RS11395, WESB_RS11075, WP_013243849.1, WESB_RS00645, WP_014932127.1, WESB_RS05690, WESB_RS09085, WESB_RS04560, WP_014933997.1, WESB_RS05465, WESB_RS07995, WP_014933566.1, WESB_RS00910, WP_014933043.1, WESB_RS02745, WP_014932471.1, WP_014933459.1, WESB_RS08880